Organism: Kocuria rhizophila DC2201. Proteins placed by automatic annotation (unreviewed entries).

Sub-pathway: N(2)-acetyl-L-ornithine from L-glutamate
Step 1 of 4: amino-acid N-acetyltransferase (EC 2.3.1.1); glutamate N-acetyltransferase (EC 2.3.1.35). Genes: argJ (KRH_15560, B2GKE4)
  L-glutamate + acetyl-CoA = N-acetyl-L-glutamate + CoA + H(+) [RHEA:24292]
  N(2)-acetyl-L-ornithine + L-glutamate = N-acetyl-L-glutamate + L-ornithine [RHEA:15349]
Step 2 of 4: acetylglutamate kinase (EC 2.7.2.8). Genes: argB (KRH_15550, B2GKE3)
  N-acetyl-L-glutamate + ATP = N-acetyl-L-glutamyl 5-phosphate + ADP [RHEA:14629]
Step 3 of 4: N-acetyl-gamma-glutamyl-phosphate reductase (EC 1.2.1.38). Genes: argC (KRH_15570, B2GKE5)
  N-acetyl-L-glutamate 5-semialdehyde + phosphate + NADP(+) = N-acetyl-L-glutamyl 5-phosphate + NADPH + H(+) [RHEA:21588]
Step 4 of 4: acetylornithine transaminase (EC 2.6.1.11). Genes: argD (KRH_15540, B2GKE2)
  N(2)-acetyl-L-ornithine + 2-oxoglutarate = N-acetyl-L-glutamate 5-semialdehyde + L-glutamate [RHEA:18049]

Sub-pathway: carbamoyl phosphate from bicarbonate
Step 1 of 1: carbamoyl-phosphate synthase (glutamine-hydrolyzing) (EC 6.3.5.5). Genes: carA (KRH_13330, B2GI88)
  hydrogencarbonate + L-glutamine + 2 ATP + H2O = carbamoyl phosphate + L-glutamate + 2 ADP + phosphate + 2 H(+) [RHEA:18633]
  L-glutamine + H2O = L-glutamate + NH4(+) [RHEA:15889]

Sub-pathway: L-arginine from L-ornithine and carbamoyl phosphate
Step 3 of 3: argininosuccinate lyase (EC 4.3.2.1). Genes: argH (KRH_15480, B2GKD6)
  2-(N(omega)-L-arginino)succinate = fumarate + L-arginine [RHEA:24020]

Not placed at a step:
Other members. Genes: argR (KRH_15520, B2GKE0)

Pathway: L-arginine biosynthesis (amino-acid biosynthesis) in Kocuria rhizophila DC2201.
